# Amino acid metabolism > biosynthesis > shikimate family > tryptophan > indole-3-glycerol phosphate synthase

Organism: Phyllostachys edulis
Source: MapMan bin assignment (PLAZA 5.0)

Genes assigned to this bin (5):
- PH02Gene25595
- PH02Gene16345
- PH02Gene48192
- PH02Gene49684
- PH02Gene42748

Identifier: 4.1.5.3.4
Parent bin: Amino acid metabolism > biosynthesis > shikimate family > tryptophan
